MapMan bin: Cellular respiration > oxidative phosphorylation > cytochrome c oxidase complex > accessory assembly components > component COX11
Species: Brassica rapa
Database: MapMan bin assignment (PLAZA 5.0)
Identifier: 2.4.5.2.1
Parent bin: Cellular respiration > oxidative phosphorylation > cytochrome c oxidase complex > accessory assembly components

Genes assigned to this bin (3):
- BraA08t35664Z
- BraA09t42212Z
- BraA10t42397Z
